Calvin cycle in Roseospirillum parvum

Class: Carbohydrate biosynthesis. Proteins placed by automatic annotation (unreviewed entries).

Member: fructose-bisphosphate aldolase (EC 4.1.2.13). Genes: SAMN05421742_101384 (A0A1G7UPA2)
  beta-D-fructose 1,6-bisphosphate = D-glyceraldehyde 3-phosphate + dihydroxyacetone phosphate [RHEA:14729]
